Exchange and demand reactions in Flaviramulus ichthyoenteri Th78
Subsystem of EMBL GEMs Flaviramulus ichthyoenteri Th78, a genome-scale metabolic model of Flaviramulus ichthyoenteri Th78. It holds 139 reactions.

Boundary reactions, extracellular space, both ways: D-Glucose; H2O; H+; L-Leucine; 3-Methylbutanoic acid; 3-Oxoadipate; L-Alanine; Chloride; 5-Dehydro-D-gluconate; L-Arabinose; 4-Aminobutanoate; Acetaldehyde; Acetate; Phosphate; R Acetoin; Adenosine; Ammonium; L-Malate; D-Alanyl-D-alanine; L-Asparagine; D-Alanine; L-Glutamine; Glycine; L-Arginine; Cys-Gly; D Arabinose; Fe3+; Ornithine; L-Aspartate; Potassium; L-Proline; Methanol; Butyrate (n-C4:0); Calcium; Catechol; Cellulose (n=6 repeating units); Choline sulfate; Magnesium; Mn2+; Co2+; Zinc; Succinate; Formate; Oxalate; CO2; Cu2+; Cu+; O2; L-Glutamate; Cytidine; Diacetyl; Deoxyadenosine; Deoxycytidine; Dimethyl sulfide; Dimethyl sulfoxide; Deoxyribose; D-Serine; Deoxyuridine; Phosphoethanolamine KDO(2)-lipid (A); D-Galacturonate; Ethanol; H2; Fe2+; Enterochelin; Fe-enterobactin; L-Fucose; D-Glucose 1-phosphate; Alpha-D-Galactose 1-phosphate; D-Galactose; D-Galactarate; Galactitol; Reduced glutathione; D-Gluconate; D-Glucuronate; Beta-1,3/1,4-glucan (Barley, n=6, Glc beta1->3,4 Glc); Beta-1,3/1,4-glucan (Barley, n=4, Glc beta1->3,4 Glc); Glycine betaine; Glycolate; Glycerol; Oxidized glutathione; Hydrogen peroxide; Guanine; Hydrogen sulfide; L-Histidine; 4-Hydroxyphenylacetate; Hypoxanthine; Hexanoate (n-C6:0); Isobutyrate; Isocitrate; L-Idonate; L-Isoleucine; Myo-Inositol; KDO(2)-lipid IV(A); Lactose; L-alanine-D-glutamate; L-alanine-L-glutamate; L-Lactate; Laminaribiose; Laminarin (n=30 repeat units, beta -1,3 glc); Maltoheptaose; Undecaprenyl diphosphate; NMN; Nitrite; Nitrate; Uridine; Undecaprenyl diphosphate galactose-rhamnose-mannose-abequose-acetyl; Phenylacetic acid; Phthiocerol dimycocerosate A (Mtb); (R)-Pantothenate; Propionate (n-C3:0); L-Prolinylglycine; Putrescine; Pyridoxine; Pyruvate; Sulfate; L-Valine; Raffinose; Urea; Salmochelin-S2-Fe-III; Salmochelin-SX; D-Sorbitol; Sulfite; Sulfur; Thymidine; Toluene; Thiosulfate; Tetradecenoate (n-C14:1); Undecaprenyl phosphate; Xylan (12 backbone units, 3 glcur side chain); Xylan (4 backbone units, 1 glcur side chain); Xylan (8 backbone units, 2 glcur side chain); Xylotriose; D-Xylose; Xylobiose.
Boundary reactions, cytosol, leaves the system: P-Cresol; 5'-deoxyribose; Heme O; Lipoate (protein bound); Siroheme.